Polypeptide chain elongation in Rhodothermus profundi

Class: Protein biosynthesis. Proteins placed by automatic annotation (unreviewed entries).

Other members. Genes: efp (SAMN04488087_1339, A0A1M6TCU0)
